Isopentenyl diphosphate biosynthesis via DXP pathway in Paramagnetospirillum magnetotacticum MS-1

Class: Isoprenoid biosynthesis. Proteins placed by automatic annotation (unreviewed entries).

Sub-pathway: isopentenyl diphosphate from 1-deoxy-D-xylulose 5-phosphate
Step 1 of 6: 1-deoxy-D-xylulose-5-phosphate reductoisomerase (EC 1.1.1.267). Genes: dxr (CCC_02351, A0A0C2V1D8)
  2-C-methyl-D-erythritol 4-phosphate + NADP(+) = 1-deoxy-D-xylulose 5-phosphate + NADPH + H(+) [RHEA:13717]
Step 3 of 6: 4-(cytidine 5'-diphospho)-2-C-methyl-D-erythritol kinase (EC 2.7.1.148). Genes: ispE (CCC_00491, A0A0C2YRU9)
  4-CDP-2-C-methyl-D-erythritol + ATP = 4-CDP-2-C-methyl-D-erythritol 2-phosphate + ADP + H(+) [RHEA:18437]
Step 4 of 6: 2-C-methyl-D-erythritol 2,4-cyclodiphosphate synthase (EC 4.6.1.12); 2-C-methyl-D-erythritol 4-phosphate cytidylyltransferase (EC 2.7.7.60). Genes: ispDF (CCC_02256, A0A0C2V156)
  4-CDP-2-C-methyl-D-erythritol 2-phosphate = 2-C-methyl-D-erythritol 2,4-cyclic diphosphate + CMP [RHEA:23864]
  2-C-methyl-D-erythritol 4-phosphate + CTP + H(+) = 4-CDP-2-C-methyl-D-erythritol + diphosphate [RHEA:13429]
Step 5 of 6: (E)-4-hydroxy-3-methylbut-2-enyl-diphosphate synthase (flavodoxin) (EC 1.17.7.3). Genes: ispG (CCC_03064, A0A0C2Z049)
  (2E)-4-hydroxy-3-methylbut-2-enyl diphosphate + oxidized [flavodoxin] + H2O + 2 H(+) = 2-C-methyl-D-erythritol 2,4-cyclic diphosphate + reduced [flavodoxin] [RHEA:43604]
Step 6 of 6: 4-hydroxy-3-methylbut-2-enyl diphosphate reductase (EC 1.17.7.4). Genes: ispH (CCC_03387, A0A0C2YHI9)
  dimethylallyl diphosphate + 2 oxidized [2Fe-2S]-[ferredoxin] + H2O = (2E)-4-hydroxy-3-methylbut-2-enyl diphosphate + 2 reduced [2Fe-2S]-[ferredoxin] + 2 H(+) [RHEA:24825]
  isopentenyl diphosphate + 2 oxidized [2Fe-2S]-[ferredoxin] + H2O = (2E)-4-hydroxy-3-methylbut-2-enyl diphosphate + 2 reduced [2Fe-2S]-[ferredoxin] + 2 H(+) [RHEA:24488]
